Staphylococcus aureus subsp. aureus ATCC 25923

Carbohydrate-active enzymes of this genome, by CAZy family (locus or protein name [GenBank protein]).
Taxonomy ID: 46170
Lineage: cellular organisms; Bacteria; Bacillati; Bacillota; Bacilli; Caryophanales; Staphylococcaceae; Staphylococcus; Staphylococcus aureus
Glycoside Hydrolases (GH) in 12 proteins; GlycosylTransferases (GT) in 21 proteins; Polysaccharide Lyases (PL) in 1 proteins; Carbohydrate Esterases (CE) in 2 proteins; Carbohydrate-Binding Modules (CBM) in 5 proteins

GH1
  KQ76_11410 [AIO21824.1]
  KQ76_01070 [AIO19930.1]
GH13
  KQ76_02155 [AIO20135.1]
  KQ76_07860 [AIO21197.1]
GH32
  KQ76_10545 [AIO21673.1]
GH73
  KQ76_13860 [AIO22290.1]
  KQ76_09225 [AIO21464.1]
  KQ76_04970 [AIO20651.1]
GH170
  KQ76_00695 [AIO19857.1]
GHnc
  KQ76_13430 [AIO22207.1]
  KQ76_07475 [AIO21124.1]
  KQ76_10885 [AIO21733.1]
GT2
  KQ76_03485 [AIO20372.1]
  KQ76_13405 [AIO22202.1]
  KQ76_03140 [AIO20306.1]
  KQ76_13975 [AIO22313.1]
  KQ76_01025 [AIO19921.1]
GT4
  KQ76_00545 [AIO19828.1]
  KQ76_02745 [AIO20230.1]
  KQ76_07240 [AIO21080.1]
  KQ76_04795 [AIO20616.1]
  KQ76_13880 [AIO22294.1]
  KQ76_00395 [AIO19798.1]
  KQ76_02750 [AIO20231.1]
GT8
  KQ76_13875 [AIO22293.1]
GT26
  KQ76_03120 [AIO20302.1]
GT28
  KQ76_07015 [AIO21041.1]
  KQ76_04680 [AIO20596.1]
GT51
  KQ76_08990 [AIO21418.1]
  KQ76_07200 [AIO21072.1]
  KQ76_09960 [AIO21563.1]
GT119
  KQ76_05290 [AIO20711.1]
  KQ76_10815 [AIO21720.1]
PL8
  KQ76_11490 [AIO21839.1]
CE4
  KQ76_13985 [AIO22315.1]
CE9
  KQ76_03470 [AIO20369.1]
CBM50
  KQ76_03775 [AIO20426.1]
  KQ76_06005 [AIO20851.1]
  KQ76_00295 [AIO19779.1]
CBM50+CBM50
  KQ76_03270 [AIO20332.1]
CBM50+CBM50+CBM50
  KQ76_02100 [AIO20126.1]